One subsystem of AGORA2 Neobacillus jeddahensis DSM 28281, a genome-scale metabolic model of Neobacillus jeddahensis DSM 28281, version 2.01: 4 reactions and 4 genes.
Reactions are grouped by the subsystem they have in other AGORA2 strains.

reaction | equation | compartment | EC | gene rule | PMID
Adenine Phosphoribosyltransferase | Adenine + 5-Phospho-alpha-D-ribose 1-diphosphate -> AMP + Diphosphate | cytoplasm | 2.4.2.7, 2.4.2.8 | FY468_RS04255 | -
Guanine Phosphoribosyltransferase | Guanine + 5-Phospho-alpha-D-ribose 1-diphosphate -> GMP + Diphosphate | cytoplasm | 2.4.2.22, 2.4.2.7, 2.4.2.8 | FY468_RS18455 | -
Hypoxanthine Phosphoribosyltransferase (Hypoxanthine) | Hypoxanthine + 5-Phospho-alpha-D-ribose 1-diphosphate -> IMP + Diphosphate | cytoplasm | 2.4.2.8 | FY468_RS18455 | -
uracil phosphoribosyltransferase | 5-Phospho-alpha-D-ribose 1-diphosphate + uracil -> Diphosphate + UMP | cytoplasm | 2.4.2.9 | FY468_RS03040 and FY468_RS05640 | -

Genes: FY468_RS04255, FY468_RS18455, FY468_RS03040, FY468_RS05640

Subsystem: Nucleotide salvage pathway